Galactose metabolism in Actinomyces oricola
Subsystem of 206043.3 (emmamglass/ProbioticsAndWomensHealth), a genome-scale metabolic model of Actinomyces oricola. It holds 19 reactions and 22 genes.
The model file names no subsystems; reactions are grouped by the subsystem or pathway that their identifiers have in BiGG, VMH, KEGG or MetaCyc, so a group may be only a fragment of its pathway.
Gene identifiers with a prefix, such as ahw:NCTC11636_00935, appear to be sequence matches in KEGG and can belong to other species.

1. Lactose galactohydrolase, EC 3.2.1.108
   beta-Lactose + H2O ⇌ beta D-Galactose + ALPHA-D-GLUCOSE  (cytosol)
   Genes: ahw:NCTC11636_00935 or ahw:NCTC11636_00934 or ahw:NCTC11636_00104

2. Sucrose Alpha-Glucohydrolase, EC 3.2.1.10, 3.2.1.20, 3.2.1.26
   Sucrose + H2O ⇌ D-Fructose + ALPHA-D-GLUCOSE  (cytosol)
   Genes: acq:AM609_13575 or ard:AXF14_02690 or actz:CWT12_06660 or sna:Snas_3307 or pbp:STSP1_01651 or acto:C3V41_03040 or kpj:N559_3834 or acq:AM609_07580 or asla:NCTC11923_01317 or bfb:VU15_05805

3. Stachyose Fructohydrolase, EC 3.2.1.26
   H2O + Stachyose ⇌ D-Fructose + Manninotriose  (cytosol)
   Genes: ard:AXF14_02690 or acto:C3V41_03040 or kpj:N559_3834

4. Raffinose Fructohydrolase, EC 3.2.1.26
   H2O + Melitose ⇌ D-Fructose + Melibiose  (cytosol)
   Genes: ard:AXF14_02690 or acto:C3V41_03040 or kpj:N559_3834

5. Melibiose Galactohydrolase, EC 3.2.1.22
   Melibiose + H2O ⇌ alpha-D-Galactose + ALPHA-D-GLUCOSE  (cytosol)
   Genes: acto:C3V41_01695

6. R06070, EC 3.2.1.-, 3.2.1.22
   Melitose + H2O ⇌ Sucrose + alpha-D-Galactose  (cytosol)
   Genes: acto:C3V41_01695

7. R03634, EC 3.2.1.22
   Stachyose + H2O ⇌ Melitose + alpha-D-Galactose  (cytosol)
   Genes: acto:C3V41_01695

8. Manninotriose Galactohydrolase, EC 3.2.1.22
   Manninotriose + H2O ⇌ Galactose + Melibiose  (cytosol)
   Genes: acto:C3V41_01695

9. ATP:D-galactose 1-phosphotransferase, EC 2.7.1.6
   Galactose + ATP ⇌ D-Galactose 1-phosphate + ADP + H+  (cytosol)
   Genes: asla:NCTC11923_01200

10. UDPglucose:alpha-D-galactose-1-phosphate uridylyltransferase, EC 2.7.7.12
   UDP-glucose + D-Galactose 1-phosphate ⇌ UDP-galactose + Glucose-1-phosphate  (cytosol)
   Genes: slp:Slip_0518

11. 4-epimerase, EC 5.1.3.2
   UDP-glucose ⇌ UDP-galactose  (cytosol)
   Genes: ane:AN27039_1717 or ppsc:EHS13_20945 or csph:CSPHI_00925 or bpla:bpln_1g14810

12. Galactosylglycerol Galactohydrolase, EC 3.2.1.22
   Galactosylglycerol + H2O ⇌ Glycerol + Galactose  (cytosol)
   Genes: acto:C3V41_01695

13. Melibiitol Galactohydrolase, EC 3.2.1.22
   Melibiitol + H2O ⇌ Sorbitol + Galactose  (cytosol)
   Genes: acto:C3V41_01695

14. Epimelibiose Galactohydrolase, EC 3.2.1.22
   Epimelibiose + H2O ⇌ D-Mannose + Galactose  (cytosol)
   Genes: acto:C3V41_01695

15. 3-O-Alpha-D-Galactosyl-1D-Myo-Inositol Galactohydrolase, EC 3.2.1.22
   Galactinol + H2O ⇌ Galactose + L-Inositol  (cytosol)
   Genes: acto:C3V41_01695

16. ATP:D-tagatose-6-phosphate 1-phosphotransferase, EC 2.7.1.11, 2.7.1.144, 2.7.1.56
   D-Tagatose 6-phosphate + ATP ⇌ D-Tagatose 1,6-biphosphate + ADP + H+  (cytosol)
   Genes: ahw:NCTC11636_00368 or acq:AM609_09215

17. CTP:D-Tagatose 6-phosphate 1-phosphotransferase, EC 2.7.1.11
   CTP + D-Tagatose 6-phosphate ⇌ H+ + CDP + D-Tagatose 1,6-biphosphate  (cytosol)
   Genes: acq:AM609_09215

18. ITP:D-Tagatose 6-phosphate 1-phosphotransferase, EC 2.7.1.11
   ITP + D-Tagatose 6-phosphate ⇌ H+ + IDP + D-Tagatose 1,6-biphosphate  (cytosol)
   Genes: acq:AM609_09215

19. UTP:D-Tagatose 6-phosphate 1-phosphotransferase, EC 2.7.1.11
   UTP + D-Tagatose 6-phosphate ⇌ UDP + H+ + D-Tagatose 1,6-biphosphate  (cytosol)
   Genes: acq:AM609_09215

Genes: acq:AM609_13575, ard:AXF14_02690, actz:CWT12_06660, sna:Snas_3307, pbp:STSP1_01651, acto:C3V41_03040, kpj:N559_3834, acq:AM609_07580, asla:NCTC11923_01317, bfb:VU15_05805, ahw:NCTC11636_00935, ahw:NCTC11636_00934, ahw:NCTC11636_00104, asla:NCTC11923_01200, ane:AN27039_1717, ppsc:EHS13_20945, csph:CSPHI_00925, bpla:bpln_1g14810, acto:C3V41_01695, slp:Slip_0518, ahw:NCTC11636_00368, acq:AM609_09215